UMP biosynthesis via de novo pathway in Pelagirhabdus alkalitolerans

Class: Pyrimidine metabolism. Proteins placed by automatic annotation (unreviewed entries).

Sub-pathway: (S)-dihydroorotate from bicarbonate
Step 1 of 3: carbamoyl-phosphate synthase (glutamine-hydrolyzing) (EC 6.3.5.5); glutaminase (EC 3.5.1.2). Genes: carA (SAMN05421734_102106, A0A1G6H376), carA (SAMN05421734_10563, A0A1G6JJK6)
  hydrogencarbonate + L-glutamine + 2 ATP + H2O = carbamoyl phosphate + L-glutamate + 2 ADP + phosphate + 2 H(+) [RHEA:18633]
  L-glutamine + H2O = L-glutamate + NH4(+) [RHEA:15889]
Step 1 of 3: carbamoyl-phosphate synthase (glutamine-hydrolyzing) (EC 6.3.5.5); carbamoyl-phosphate synthase (ammonia) (EC 6.3.4.16). Genes: carB (SAMN05421734_102107, A0A1G6H168), carB (SAMN05421734_10562, A0A1G6JK50)
  hydrogencarbonate + L-glutamine + 2 ATP + H2O = carbamoyl phosphate + L-glutamate + 2 ADP + phosphate + 2 H(+) [RHEA:18633]
  hydrogencarbonate + NH4(+) + 2 ATP = carbamoyl phosphate + 2 ADP + phosphate + 2 H(+) [RHEA:18029]
Step 2 of 3: aspartate carbamoyltransferase (EC 2.1.3.2). Genes: pyrB (SAMN05421734_102104, A0A1G6H0L5)
  carbamoyl phosphate + L-aspartate = N-carbamoyl-L-aspartate + phosphate + H(+) [RHEA:20013]
Step 3 of 3: dihydroorotase (EC 3.5.2.3). Genes: pyrC (SAMN05421734_102105, A0A1G6H140)
  (S)-dihydroorotate + H2O = N-carbamoyl-L-aspartate + H(+) [RHEA:24296]

Sub-pathway: orotate from (S)-dihydroorotate (NAD(+) route)
Step 1 of 1: dihydroorotate dehydrogenase (NAD(+)) (EC 1.3.1.14). Genes: pyrD (SAMN05421734_102109, A0A1G6H184)
  (S)-dihydroorotate + NAD(+) = orotate + NADH + H(+) [RHEA:13513]
  (S)-dihydroorotate + A = orotate + AH2 [RHEA:18073]

Sub-pathway: UMP from orotate
Step 1 of 2: orotate phosphoribosyltransferase (EC 2.4.2.10). Genes: pyrE (SAMN05421734_102111, A0A1G6H1B8)
  orotidine 5'-phosphate + diphosphate = orotate + 5-phospho-alpha-D-ribose 1-diphosphate [RHEA:10380]
Step 2 of 2: orotidine-5'-phosphate decarboxylase (EC 4.1.1.23). Genes: pyrF (SAMN05421734_102110, A0A1G6H0T8)
  orotidine 5'-phosphate + H(+) = UMP + CO2 [RHEA:11596]

Not placed at a step:
Other members. Genes: pyrK (SAMN05421734_102108, A0A1G6H134)
